Organism: Oryza sativa ssp. japonica
Source: MapMan bin assignment (PLAZA 5.0)

Subgroup 1 (1):
- LOC4346315 (probable UDP-N-acetylglucosamine--peptide N-acetylglucosaminyltransferase SPINDLY)

N-acetylglucosamine transferase (2):
LOC107276395, LOC107277461

Subgroup 3 (1):
- LOC4328429 (O-fucosyltransferase 23)

MapMan bin: Protein modification > glycosylation > O-linked glycosylation > serine/threonine O-linked glycosylation
Identifier: 18.1.2.2
Parent bin: Protein modification > glycosylation > O-linked glycosylation
Child terms with annotated genes: Protein modification > glycosylation > O-linked glycosylation > serine/threonine O-linked glycosylation > O-fucosyltransferase (SPY) (1); Protein modification > glycosylation > O-linked glycosylation > serine/threonine O-linked glycosylation > N-acetylglucosamine transferase (SEC) (2); Protein modification > glycosylation > O-linked glycosylation > serine/threonine O-linked glycosylation > O-fucosyltransferase (OFT1) (1)
